Organism: Parastagonospora nodorum SN15. Proteins placed by automatic annotation (unreviewed entries).

Sub-pathway: chorismate from D-erythrose 4-phosphate and phosphoenolpyruvate
Step 1 of 7: 3-deoxy-7-phosphoheptulonate synthase (EC 2.5.1.54). Genes: JI435_009260 (A0A7U2EQX4)
  D-erythrose 4-phosphate + phosphoenolpyruvate + H2O = 7-phospho-2-dehydro-3-deoxy-D-arabino-heptonate + phosphate [RHEA:14717]
Step 6 of 7: 3-phosphoshikimate 1-carboxyvinyltransferase (EC 2.5.1.19); 3-dehydroquinate synthase (EC 4.2.3.4); 3-dehydroquinate dehydratase (EC 4.2.1.10); shikimate dehydrogenase (NADP(+)) (EC 1.1.1.25); shikimate kinase (EC 2.7.1.71). Genes: JI435_014440 (A0A7U2F4L1)
  3-phosphoshikimate + phosphoenolpyruvate = 5-O-(1-carboxyvinyl)-3-phosphoshikimate + phosphate [RHEA:21256]
  7-phospho-2-dehydro-3-deoxy-D-arabino-heptonate = 3-dehydroquinate + phosphate [RHEA:21968]
  3-dehydroquinate = 3-dehydroshikimate + H2O [RHEA:21096]
  shikimate + NADP(+) = 3-dehydroshikimate + NADPH + H(+) [RHEA:17737]
  shikimate + ATP = 3-phosphoshikimate + ADP + H(+) [RHEA:13121]
Step 7 of 7: chorismate synthase (EC 4.2.3.5). Genes: JI435_049210 (A0A7U2FF92)
  5-O-(1-carboxyvinyl)-3-phosphoshikimate = chorismate + phosphate [RHEA:21020]

Pathway: chorismate biosynthesis (metabolic intermediate biosynthesis) in Parastagonospora nodorum SN15.
